Organism: Rhodopseudomonas palustris HaA2. Proteins placed by automatic annotation (unreviewed entries).

Member: UDP-glucose 4-epimerase (EC 5.1.3.2). Genes: RPB_1597 (Q2IZQ3), RPB_1012 (Q2J1D8)
  UDP-alpha-D-glucose = UDP-alpha-D-galactose [RHEA:22168]

Pathway: galactose metabolism (carbohydrate metabolism) in Rhodopseudomonas palustris HaA2.
